Oxidative phosphorylation - Bordetella pseudohinzii
KEGG pathway bpdz00190
Organism: Bordetella pseudohinzii (Prokaryotes > Bacteria > Betaproteobacteria > Bordetella)
The steps and any description are KEGG's general ones. This genome's genes are matched to them by orthology.
Class: Metabolism > Energy metabolism

## Reactions
* Succinate + Quinone => Fumarate + Hydroquinone. Quinone + Succinate <=> Hydroquinone + Fumarate (R02164, EC 1.3.5.1). Catalysed by succinate dehydrogenase flavoprotein subunit: BBN53_06275; succinate dehydrogenase iron-sulfur subunit: BBN53_06280; succinate dehydrogenase cytochrome b subunit: BBN53_06265; succinate dehydrogenase membrane anchor subunit: BBN53_06270.
* Ubiquinone + NADH + H+ => Ubiquinol + NAD+. Ubiquinone + NADH + H+ + 4 H+ <=> Ubiquinol + NAD+ + 4 H+ (R11945, EC 7.1.1.2). Catalysed by NADH-quinone oxidoreductase subunit A: BBN53_05565; NADH-quinone oxidoreductase subunit B: BBN53_05570; NADH-quinone oxidoreductase subunit C: BBN53_05575; NADH-quinone oxidoreductase subunit D: BBN53_05580; NADH-quinone oxidoreductase subunit E: BBN53_05585; NADH-quinone oxidoreductase subunit F: BBN53_05590; NADH-quinone oxidoreductase subunit G: BBN53_05595; NADH-quinone oxidoreductase subunit H: BBN53_05600; NADH-quinone oxidoreductase subunit I: BBN53_05605; NADH-quinone oxidoreductase subunit J: BBN53_05610; NADH-quinone oxidoreductase subunit K: BBN53_05615; NADH-quinone oxidoreductase subunit L: BBN53_05620; NADH-quinone oxidoreductase subunit M: BBN53_05625; NADH-quinone oxidoreductase subunit N: BBN53_05630.

## Other genes on the map
* BBN53_17840: NADH dehydrogenase [K03885; EC 1.6.5.9]
* BBN53_00605: ubiquinol-cytochrome c reductase iron-sulfur subunit [K00411; EC 7.1.1.8]
* BBN53_00600: cytochrome B [K00412]
* BBN53_00595: cytochrome C [K00413]
* BBN53_00835: protoheme IX farnesyltransferase [K02257; EC 2.5.1.141]
* BBN53_05095: cytochrome o ubiquinol oxidase subunit IV [K02300]
* BBN53_15310: cytochrome o ubiquinol oxidase subunit IV [K02300]
* BBN53_00810: MFS transporter [K02276; EC 7.1.1.9]
* BBN53_00800: cytochrome c oxidase subunit I [K02274; EC 7.1.1.9]
* BBN53_00795: cytochrome c oxidase subunit II [K02275; EC 7.1.1.9]
* BBN53_00830: cytochrome C oxidase subunit I [K02259; EC 1.17.99.9]
* BBN53_04215: hypothetical protein [K00404; EC 7.1.1.9]
* BBN53_14715: cytochrome c oxidase, cbb3-type subunit I [K00404; EC 7.1.1.9]
* BBN53_04210: cytochrome-c oxidase [K00405]
* BBN53_14710: cytochrome c oxidase, cbb3-type subunit II [K00405]
* BBN53_14705: cytochrome oxidase [K00407]
* BBN53_14700: cytochrome c oxidase, cbb3-type subunit III [K00406]
* BBN53_05100: cytochrome o ubiquinol oxidase subunit III [K02299]
* BBN53_15315: cytochrome o ubiquinol oxidase subunit III [K02299]
* BBN53_05105: cytochrome o ubiquinol oxidase subunit I [K02298; EC 7.1.1.3]
* BBN53_15320: cytochrome o ubiquinol oxidase subunit I [K02298; EC 7.1.1.3]
* BBN53_05110: ubiquinol oxidase subunit II [K02297; EC 7.1.1.3]
* BBN53_15325: ubiquinol oxidase subunit II [K02297; EC 7.1.1.3]
* BBN53_01905: cytochrome d terminal oxidase subunit 1 [K00425; EC 7.1.1.7]
* BBN53_17095: transmembrane cytochrome oxidase [K00425; EC 7.1.1.7]
* BBN53_01910: cytochrome d ubiquinol oxidase subunit II [K00426; EC 7.1.1.7]
* BBN53_17090: cytochrome oxidase [K00426; EC 7.1.1.7]
* BBN53_01915: cyd operon protein YbgT [K00424; EC 7.1.1.7]
* BBN53_03230: cytochrome C [K08738]
* BBN53_07830: cytochrome C [K08738]
* BBN53_01450: F0F1 ATP synthase subunit alpha [K02111; EC 7.1.2.2, 7.2.2.1]
* BBN53_01460: F0F1 ATP synthase subunit beta [K02112; EC 7.1.2.2, 7.2.2.1]
* BBN53_01455: F0F1 ATP synthase subunit gamma [K02115]
* BBN53_01445: F0F1 ATP synthase subunit delta [K02113]
* BBN53_01465: F0F1 ATP synthase subunit epsilon [K02114]
* BBN53_01430: F0F1 ATP synthase subunit A [K02108]
* BBN53_01440: F0F1 ATP synthase subunit B [K02109]
* BBN53_01435: F0F1 ATP synthase subunit C [K02110]
* BBN53_12980: inorganic pyrophosphatase [K01507; EC 3.6.1.1]
* BBN53_13870: RNA degradosome polyphosphate kinase [K00937; EC 2.7.4.1]
* BBN53_16500: polyphosphate kinase 2 [K22468; EC 2.7.4.34]

## Modules complete in this genome
* Cytochrome c oxidase, cbb3-type (M00156)
* Cytochrome bd ubiquinol oxidase (M00153)
* NADH:quinone oxidoreductase, prokaryotes (M00144)
* Succinate dehydrogenase, prokaryotes (M00149)
* Cytochrome bc1 complex respiratory unit (M00151)
* Cytochrome c oxidase, prokaryotes (M00155)
* Cytochrome o ubiquinol oxidase (M00417)
* F-type ATPase, prokaryotes and chloroplasts (M00157)
